# evm.TU.supercontig_7.134 targets

Organism: Carica papaya
Source: PlantRegMap
Method: promoter scan with the factor's binding motif, no further support

Genes with the motif in their promoter (326):
evm.TU.contig_28669, evm.TU.contig_30103, evm.TU.contig_32529, evm.TU.contig_33038, evm.TU.contig_33867, evm.TU.contig_34279, evm.TU.contig_35522, evm.TU.contig_36006, evm.TU.contig_37589, evm.TU.contig_38098, evm.TU.contig_38615, evm.TU.contig_39265, evm.TU.contig_39937, evm.TU.contig_40434, evm.TU.contig_41122, evm.TU.contig_43014, evm.TU.contig_45361, evm.TU.contig_46709, evm.TU.contig_47418, evm.TU.supercontig_0.150, evm.TU.supercontig_0.199, evm.TU.supercontig_0.60, evm.TU.supercontig_1.254, evm.TU.supercontig_1.340, evm.TU.supercontig_10.189,
evm.TU.supercontig_10.257, evm.TU.supercontig_10.266, evm.TU.supercontig_10.267, evm.TU.supercontig_1039.2, evm.TU.supercontig_104.89, evm.TU.supercontig_105.7, evm.TU.supercontig_107.19, evm.TU.supercontig_108.28, evm.TU.supercontig_108.41, evm.TU.supercontig_11.170, evm.TU.supercontig_11.187, evm.TU.supercontig_11.41, evm.TU.supercontig_11.50, evm.TU.supercontig_11.82, evm.TU.supercontig_110.35, evm.TU.supercontig_110.6, evm.TU.supercontig_111.14, evm.TU.supercontig_111.27, evm.TU.supercontig_111.36, evm.TU.supercontig_111.49, evm.TU.supercontig_1116.3, evm.TU.supercontig_112.17, evm.TU.supercontig_112.75, evm.TU.supercontig_113.50, evm.TU.supercontig_114.15,
evm.TU.supercontig_115.1, evm.TU.supercontig_115.64, evm.TU.supercontig_116.27, evm.TU.supercontig_117.18, evm.TU.supercontig_117.19, evm.TU.supercontig_117.65, evm.TU.supercontig_117.66, evm.TU.supercontig_118.9, evm.TU.supercontig_119.48, evm.TU.supercontig_119.72, evm.TU.supercontig_1199.5, evm.TU.supercontig_12.11, evm.TU.supercontig_12.160, evm.TU.supercontig_12.206, evm.TU.supercontig_12.45, evm.TU.supercontig_120.59, evm.TU.supercontig_123.43, evm.TU.supercontig_123.53, evm.TU.supercontig_128.29, evm.TU.supercontig_128.30, evm.TU.supercontig_13.179, evm.TU.supercontig_13.94, evm.TU.supercontig_130.1, evm.TU.supercontig_130.53, evm.TU.supercontig_1334.1,
evm.TU.supercontig_134.18, evm.TU.supercontig_137.32, evm.TU.supercontig_1371.1, evm.TU.supercontig_14.3, evm.TU.supercontig_14.96, evm.TU.supercontig_140.20, evm.TU.supercontig_141.19, evm.TU.supercontig_142.36, evm.TU.supercontig_147.13, evm.TU.supercontig_147.30, evm.TU.supercontig_148.10, evm.TU.supercontig_148.24, evm.TU.supercontig_149.20, evm.TU.supercontig_149.5, evm.TU.supercontig_15.41, evm.TU.supercontig_150.15, evm.TU.supercontig_150.40, evm.TU.supercontig_152.12, evm.TU.supercontig_154.6, evm.TU.supercontig_155.15, evm.TU.supercontig_155.24, evm.TU.supercontig_157.56, evm.TU.supercontig_158.13, evm.TU.supercontig_159.27, evm.TU.supercontig_16.52,
evm.TU.supercontig_16.73, evm.TU.supercontig_161.23, evm.TU.supercontig_161.34, evm.TU.supercontig_161.9, evm.TU.supercontig_162.18, evm.TU.supercontig_162.24, evm.TU.supercontig_162.5, evm.TU.supercontig_163.10, evm.TU.supercontig_166.16, evm.TU.supercontig_1677.1, evm.TU.supercontig_169.6, evm.TU.supercontig_17.189, evm.TU.supercontig_171.18, evm.TU.supercontig_175.18, evm.TU.supercontig_177.11, evm.TU.supercontig_18.223, evm.TU.supercontig_180.15, evm.TU.supercontig_1815.1, evm.TU.supercontig_183.22, evm.TU.supercontig_188.2, evm.TU.supercontig_19.199, evm.TU.supercontig_19.205, evm.TU.supercontig_19.233, evm.TU.supercontig_192.14, evm.TU.supercontig_194.6,
evm.TU.supercontig_195.44, evm.TU.supercontig_20.84, evm.TU.supercontig_21.110, evm.TU.supercontig_21.175, evm.TU.supercontig_21.201, evm.TU.supercontig_21.53, evm.TU.supercontig_21.75, evm.TU.supercontig_211.15, evm.TU.supercontig_211.24, evm.TU.supercontig_211.25, evm.TU.supercontig_22.39, evm.TU.supercontig_227.3, evm.TU.supercontig_229.8, evm.TU.supercontig_23.121, evm.TU.supercontig_23.140, evm.TU.supercontig_23.147, evm.TU.supercontig_233.11, evm.TU.supercontig_24.66, evm.TU.supercontig_245.8, evm.TU.supercontig_2483.1, evm.TU.supercontig_2573.2, evm.TU.supercontig_260.9, evm.TU.supercontig_27.122, evm.TU.supercontig_27.133, evm.TU.supercontig_27.242,
evm.TU.supercontig_27.246, evm.TU.supercontig_2728.1, evm.TU.supercontig_2747.1, evm.TU.supercontig_2794.2, evm.TU.supercontig_28.163, evm.TU.supercontig_28.53, evm.TU.supercontig_280.7, evm.TU.supercontig_29.111, evm.TU.supercontig_3.21, evm.TU.supercontig_3.253, evm.TU.supercontig_3.326, evm.TU.supercontig_3.330, evm.TU.supercontig_3.440, evm.TU.supercontig_3.60, evm.TU.supercontig_3.63, evm.TU.supercontig_30.3, evm.TU.supercontig_30.36, evm.TU.supercontig_30.7, evm.TU.supercontig_306.9, evm.TU.supercontig_31.39, evm.TU.supercontig_3117.1, evm.TU.supercontig_327.8, evm.TU.supercontig_33.178, evm.TU.supercontig_33.3, evm.TU.supercontig_33.78,
evm.TU.supercontig_34.148, evm.TU.supercontig_34.158, evm.TU.supercontig_34.177, evm.TU.supercontig_34.212, evm.TU.supercontig_34.29, evm.TU.supercontig_347.10, evm.TU.supercontig_35.2, evm.TU.supercontig_35.40, evm.TU.supercontig_352.6, evm.TU.supercontig_36.141, evm.TU.supercontig_36.64, evm.TU.supercontig_36.90, evm.TU.supercontig_368.1, evm.TU.supercontig_37.46, evm.TU.supercontig_37.55, evm.TU.supercontig_383.1, evm.TU.supercontig_39.64, evm.TU.supercontig_39.75, evm.TU.supercontig_4.160, evm.TU.supercontig_4.186, evm.TU.supercontig_4.78, evm.TU.supercontig_40.72, evm.TU.supercontig_41.30, evm.TU.supercontig_41.70, evm.TU.supercontig_414.3,
evm.TU.supercontig_4189.1, evm.TU.supercontig_42.34, evm.TU.supercontig_42.84, evm.TU.supercontig_43.133, evm.TU.supercontig_43.151, evm.TU.supercontig_43.34, evm.TU.supercontig_43.91, evm.TU.supercontig_44.22, evm.TU.supercontig_44.82, evm.TU.supercontig_45.25, evm.TU.supercontig_45.29, evm.TU.supercontig_46.194, evm.TU.supercontig_476.2, evm.TU.supercontig_48.103, evm.TU.supercontig_48.12, evm.TU.supercontig_48.13, evm.TU.supercontig_49.10, evm.TU.supercontig_497.2, evm.TU.supercontig_5.221, evm.TU.supercontig_5.302, evm.TU.supercontig_5.59, evm.TU.supercontig_5.77, evm.TU.supercontig_50.57, evm.TU.supercontig_50.63, evm.TU.supercontig_51.33,
evm.TU.supercontig_51.5, evm.TU.supercontig_51.92, evm.TU.supercontig_51.94, evm.TU.supercontig_514.2, evm.TU.supercontig_52.102, evm.TU.supercontig_52.163, evm.TU.supercontig_522.2, evm.TU.supercontig_53.5, evm.TU.supercontig_53.79, evm.TU.supercontig_533.2, evm.TU.supercontig_535.1, evm.TU.supercontig_54.77, evm.TU.supercontig_55.114, evm.TU.supercontig_55.146, evm.TU.supercontig_55.186, evm.TU.supercontig_55.87, evm.TU.supercontig_56.33, evm.TU.supercontig_56.62, evm.TU.supercontig_567.2, evm.TU.supercontig_57.5, evm.TU.supercontig_591.2, evm.TU.supercontig_6.111, evm.TU.supercontig_6.210, evm.TU.supercontig_6.288, evm.TU.supercontig_6.318,
evm.TU.supercontig_6.320, evm.TU.supercontig_6.340, evm.TU.supercontig_6.342, evm.TU.supercontig_6.363, evm.TU.supercontig_6.407, evm.TU.supercontig_6.44, evm.TU.supercontig_62.161, evm.TU.supercontig_64.105, evm.TU.supercontig_65.132, evm.TU.supercontig_65.133, evm.TU.supercontig_65.154, evm.TU.supercontig_65.7, evm.TU.supercontig_654.5, evm.TU.supercontig_66.68, evm.TU.supercontig_66.70, evm.TU.supercontig_67.77, evm.TU.supercontig_69.29, evm.TU.supercontig_69.5, evm.TU.supercontig_7.107, evm.TU.supercontig_7.21, evm.TU.supercontig_7.220, evm.TU.supercontig_7.224, evm.TU.supercontig_7.9, evm.TU.supercontig_70.36, evm.TU.supercontig_70.43,
evm.TU.supercontig_71.69, evm.TU.supercontig_711.3, evm.TU.supercontig_73.74, evm.TU.supercontig_73.75, evm.TU.supercontig_75.41, evm.TU.supercontig_75.62, evm.TU.supercontig_75.65, evm.TU.supercontig_76.25, evm.TU.supercontig_77.18, evm.TU.supercontig_789.2, evm.TU.supercontig_79.18, evm.TU.supercontig_8.129, evm.TU.supercontig_8.222, evm.TU.supercontig_8.254, evm.TU.supercontig_8.62, evm.TU.supercontig_80.131, evm.TU.supercontig_80.41, evm.TU.supercontig_81.2, evm.TU.supercontig_818.3, evm.TU.supercontig_82.53, evm.TU.supercontig_84.10, evm.TU.supercontig_84.111, evm.TU.supercontig_84.72, evm.TU.supercontig_841.1, evm.TU.supercontig_85.31,
evm.TU.supercontig_85.59, evm.TU.supercontig_86.22, evm.TU.supercontig_86.45, evm.TU.supercontig_87.39, evm.TU.supercontig_875.3, evm.TU.supercontig_89.67, evm.TU.supercontig_895.2, evm.TU.supercontig_9.124, evm.TU.supercontig_9.166, evm.TU.supercontig_9.335, evm.TU.supercontig_9.95, evm.TU.supercontig_90.55, evm.TU.supercontig_90.56, evm.TU.supercontig_92.105, evm.TU.supercontig_92.91, evm.TU.supercontig_948.1, evm.TU.supercontig_96.50, evm.TU.supercontig_97.22, gevm.TU.contig_25364.2, gevm.TU.contig_26343.3, gevm.TU.contig_28202.1, gevm.TU.contig_28700.1, gevm.TU.contig_28852.3, gevm.TU.contig_29671.3, gevm.TU.contig_30992.3,
gevm.TU.contig_34457.1
